Creatine biosynthesis in Aspergillus novofumigatus IBT 16806

Class: Amine and polyamine biosynthesis. Proteins placed by automatic annotation (unreviewed entries).

Other members. Genes: P174DRAFT_440820 (A0A2I1CF33)
